Organism: Pectobacterium parmentieri. Proteins placed by automatic annotation (unreviewed entries).

Sub-pathway: L-homoserine from L-aspartate
Step 1 of 3: aspartate kinase (EC 2.7.2.4). Genes: W5S_4103 (A0A0H3IDP1)
  L-aspartate + ATP = 4-phospho-L-aspartate + ADP [RHEA:23776]
Step 1 of 3: aspartate kinase (EC 2.7.2.4); homoserine dehydrogenase (EC 1.1.1.3). Genes: W5S_0193 (A0A0H3I187), W5S_4010 (A0A0H3I9B1)
  L-aspartate + ATP = 4-phospho-L-aspartate + ADP [RHEA:23776]
  L-homoserine + NAD(+) = L-aspartate 4-semialdehyde + NADH + H(+) [RHEA:15757]
  L-homoserine + NADP(+) = L-aspartate 4-semialdehyde + NADPH + H(+) [RHEA:15761]
Step 2 of 3: aspartate-semialdehyde dehydrogenase (EC 1.2.1.11). Genes: asd (W5S_4297, A0A0H3I8R1)
  L-aspartate 4-semialdehyde + phosphate + NADP(+) = 4-phospho-L-aspartate + NADPH + H(+) [RHEA:24284]

Sub-pathway: L-methionine from L-homocysteine (MetE route)
Step 1 of 1: 5-methyltetrahydropteroyltriglutamate--homocysteine S-methyltransferase (EC 2.1.1.14). Genes: metE (W5S_4507, A0A0H3I9A2)
  5-methyltetrahydropteroyltri-L-glutamate + L-homocysteine = tetrahydropteroyltri-L-glutamate + L-methionine [RHEA:21196]

Sub-pathway: L-methionine from L-homocysteine (MetH route)
Step 1 of 1: methionine synthase (EC 2.1.1.13). Genes: W5S_4107 (A0A0H3I9M4)
  (6S)-5-methyl-5,6,7,8-tetrahydrofolate + L-homocysteine = (6S)-5,6,7,8-tetrahydrofolate + L-methionine [RHEA:11172]

Sub-pathway: O-succinyl-L-homoserine from L-homoserine
Step 1 of 1: homoserine O-succinyltransferase (EC 2.3.1.46). Genes: metAS (W5S_4115, A0A0H3IAU4)
  L-homoserine + succinyl-CoA = O-succinyl-L-homoserine + CoA [RHEA:22008]

Pathway: L-methionine biosynthesis via de novo pathway (amino-acid biosynthesis) in Pectobacterium parmentieri.
